MapMan bin: Amino acid metabolism > biosynthesis > aspartate family > aspartate-derived amino acids > aspartate-semialdehyde dehydrogenase
Species: Lonicera japonica
Database: MapMan bin assignment (PLAZA 5.0)
Identifier: 4.1.2.2.2
Parent bin: Amino acid metabolism > biosynthesis > aspartate family > aspartate-derived amino acids

Genes assigned to this bin (1):
- Lj6A736T83
